ecModel_batch_improved (Yeast-Species-GEMs, ec_Dekkera_bruxellensis_GEM): Reactions with no subsystem (part 6 of 18)
Organism: Brettanomyces bruxellensis
3295 reactions and 604 genes.

- heme o + NADH + oxygen => pmet_r_0530 in the mitochondrion. heme O monooxygenase (arm), encoded by A0A3F2Y973_DEKBR or (A0A3F2Y447_DEKBR and A0A3F2XYG1_DEKBR).
- pmet_r_0530 [mitochondrion] + 1.0851e-05 prot_A0A3F2Y973 [cytoplasm] => H2O [mitochondrion] + heme a [mitochondrion] + NAD [mitochondrion]. heme O monooxygenase (No1), encoded by A0A3F2Y973_DEKBR.
- heme a [mitochondrion] => heme a [cytoplasm]. heme a transport, no gene assigned.
- heme a [cytoplasm] => heme a [mitochondrion]. heme a transport (reversible), no gene assigned.
- 1.0851e-05 prot_A0A3F2XYG1 [cytoplasm] + 1.0851e-05 prot_A0A3F2Y447 [cytoplasm] + pmet_r_0530 [mitochondrion] => H2O [mitochondrion] + heme a [mitochondrion] + NAD [mitochondrion]. heme O monooxygenase (No2), encoded by A0A3F2Y447_DEKBR and A0A3F2XYG1_DEKBR.
- H+ + 2 phosphate => pmet_r_4333_REV in the cytoplasm. Polyphosphate phosphohydrolase (reversible) (arm), encoded by A0A3F2Y7D9_DEKBR or A0A3F2Y564_DEKBR.
- 1.8057e-09 prot_A0A3F2Y7D9 + pmet_r_4333_REV => H2O + polyphosphate in the cytoplasm. Polyphosphate phosphohydrolase (reversible) (No1), encoded by A0A3F2Y7D9_DEKBR.
- H2O + polyphosphate => pmet_r_4333 in the cytoplasm. Polyphosphate phosphohydrolase (arm), encoded by A0A3F2Y7D9_DEKBR or A0A3F2Y564_DEKBR.
- pmet_r_4333 + 1.8057e-09 prot_A0A3F2Y7D9 => H+ + 2 phosphate in the cytoplasm. Polyphosphate phosphohydrolase (No1), encoded by A0A3F2Y7D9_DEKBR.
- pmet_r_4333 + 1.8057e-09 prot_A0A3F2Y564 => H+ + 2 phosphate in the cytoplasm. Polyphosphate phosphohydrolase (No2), encoded by A0A3F2Y564_DEKBR.
- 1.8057e-09 prot_A0A3F2Y564 + pmet_r_4333_REV => H2O + polyphosphate in the cytoplasm. Polyphosphate phosphohydrolase (reversible) (No2), encoded by A0A3F2Y564_DEKBR.
- 15.6912 prot_pool => prot_A0A1L5YR35 in the cytoplasm. draw_prot_A0A1L5YR35, encoded by A0A1L5YR35_DEKBR.
- 2 H+ + 2 superoxide + 2.7778e-09 prot_A0A1L5YR35 => hydrogen peroxide + oxygen in the cytoplasm. superoxide:superoxide oxidoreductase (No1), encoded by A0A1L5YR35_DEKBR.
- hydrogen peroxide + oxygen + 2.7778e-09 prot_A0A1L5YR35 => 2 H+ + 2 superoxide in the cytoplasm. superoxide:superoxide oxidoreductase (reversible) (No1), encoded by A0A1L5YR35_DEKBR.
- 19.6499 prot_pool => prot_A0A3F2XWC9 in the cytoplasm. draw_prot_A0A3F2XWC9, encoded by A0A3F2XWC9_DEKBR.
- 35.3309 prot_pool => prot_A0A3F2XWF2 in the cytoplasm. draw_prot_A0A3F2XWF2, encoded by A0A3F2XWF2_DEKBR.
- 40.7584 prot_pool => prot_A0A3F2XWM1 in the cytoplasm. draw_prot_A0A3F2XWM1, encoded by A0A3F2XWM1_DEKBR.
- 18.2447 prot_pool => prot_A0A3F2XWQ3 in the cytoplasm. draw_prot_A0A3F2XWQ3, encoded by A0A3F2XWQ3_DEKBR.
- 42.0898 prot_pool => prot_A0A3F2XWR5 in the cytoplasm. draw_prot_A0A3F2XWR5, encoded by A0A3F2XWR5_DEKBR.
- 35.5455 prot_pool => prot_A0A3F2XWV0 in the cytoplasm. draw_prot_A0A3F2XWV0, encoded by A0A3F2XWV0_DEKBR.
- pmet_r_4196 [endoplasmic reticulum] + 2.5253e-07 prot_A0A3F2XWV0 [cytoplasm] => H+ [endoplasmic reticulum] + NAD [endoplasmic reticulum] + 2 Ferrocytochrome b5 [endoplasmic reticulum]. NADH:ferricytochrome-b5 oxidoreductase (No2), encoded by A0A3F2XWV0_DEKBR.
- H+ + NAD + 2 Ferrocytochrome b5 => pmet_r_4196_REV in the endoplasmic reticulum. NADH:ferricytochrome-b5 oxidoreductase (reversible) (arm), encoded by A0A3F2YA04_DEKBR or A0A3F2XWV0_DEKBR.
- 9.2593e-07 prot_A0A3F2YA04 [cytoplasm] + pmet_r_4196_REV [endoplasmic reticulum] => NADH [endoplasmic reticulum] + 2 Ferricytochrome b5 [endoplasmic reticulum]. NADH:ferricytochrome-b5 oxidoreductase (reversible) (No1), encoded by A0A3F2YA04_DEKBR.
- NADH + 2 Ferricytochrome b5 => pmet_r_4196 in the endoplasmic reticulum. NADH:ferricytochrome-b5 oxidoreductase (arm), encoded by A0A3F2YA04_DEKBR or A0A3F2XWV0_DEKBR.
- pmet_r_4196 [endoplasmic reticulum] + 2.5253e-07 prot_A0A3F2YA04 [cytoplasm] => H+ [endoplasmic reticulum] + NAD [endoplasmic reticulum] + 2 Ferrocytochrome b5 [endoplasmic reticulum]. NADH:ferricytochrome-b5 oxidoreductase (No1), encoded by A0A3F2YA04_DEKBR.
- 9.2593e-07 prot_A0A3F2XWV0 [cytoplasm] + pmet_r_4196_REV [endoplasmic reticulum] => NADH [endoplasmic reticulum] + 2 Ferricytochrome b5 [endoplasmic reticulum]. NADH:ferricytochrome-b5 oxidoreductase (reversible) (No2), encoded by A0A3F2XWV0_DEKBR.
- 2.5253e-07 prot_A0A3F2XWV0 [cytoplasm] + pmet_r_4197 [mitochondrion] => H+ [mitochondrion] + NAD [mitochondrion] + 2 Ferrocytochrome b5 [mitochondrion]. NADH-cytochrome b5 reductase 1 (EC 1.6.2.2) (Microsomal cytochrome b reductase) (P35) (No3), encoded by A0A3F2XWV0_DEKBR.
- H+ + NAD + 2 Ferrocytochrome b5 => pmet_r_4197_REV in the mitochondrion. NADH-cytochrome b5 reductase 1 (EC 1.6.2.2) (Microsomal cytochrome b reductase) (P35) (reversible) (arm), encoded by A0A3F2YA04_DEKBR or A0A3F2Y508_DEKBR or A0A3F2XWV0_DEKBR.
- 9.2593e-07 prot_A0A3F2YA04 [cytoplasm] + pmet_r_4197_REV [mitochondrion] => NADH [mitochondrion] + 2 Ferricytochrome b5 [mitochondrion]. NADH-cytochrome b5 reductase 1 (EC 1.6.2.2) (Microsomal cytochrome b reductase) (P35) (reversible) (No1), encoded by A0A3F2YA04_DEKBR.
- NADH + 2 Ferricytochrome b5 => pmet_r_4197 in the mitochondrion. NADH-cytochrome b5 reductase 1 (EC 1.6.2.2) (Microsomal cytochrome b reductase) (P35) (arm), encoded by A0A3F2YA04_DEKBR or A0A3F2Y508_DEKBR or A0A3F2XWV0_DEKBR.
- 2.5253e-07 prot_A0A3F2YA04 [cytoplasm] + pmet_r_4197 [mitochondrion] => H+ [mitochondrion] + NAD [mitochondrion] + 2 Ferrocytochrome b5 [mitochondrion]. NADH-cytochrome b5 reductase 1 (EC 1.6.2.2) (Microsomal cytochrome b reductase) (P35) (No1), encoded by A0A3F2YA04_DEKBR.
- pmet_r_4197 [mitochondrion] + 2.5253e-07 prot_A0A3F2Y508 [cytoplasm] => H+ [mitochondrion] + NAD [mitochondrion] + 2 Ferrocytochrome b5 [mitochondrion]. NADH-cytochrome b5 reductase 1 (EC 1.6.2.2) (Microsomal cytochrome b reductase) (P35) (No2), encoded by A0A3F2Y508_DEKBR.
- 9.2593e-07 prot_A0A3F2Y508 [cytoplasm] + pmet_r_4197_REV [mitochondrion] => NADH [mitochondrion] + 2 Ferricytochrome b5 [mitochondrion]. NADH-cytochrome b5 reductase 1 (EC 1.6.2.2) (Microsomal cytochrome b reductase) (P35) (reversible) (No2), encoded by A0A3F2Y508_DEKBR.
- 9.2593e-07 prot_A0A3F2XWV0 [cytoplasm] + pmet_r_4197_REV [mitochondrion] => NADH [mitochondrion] + 2 Ferricytochrome b5 [mitochondrion]. NADH-cytochrome b5 reductase 1 (EC 1.6.2.2) (Microsomal cytochrome b reductase) (P35) (reversible) (No3), encoded by A0A3F2XWV0_DEKBR.
- 50.1185 prot_pool => prot_A0A3F2XWY7 in the cytoplasm. draw_prot_A0A3F2XWY7, encoded by A0A3F2XWY7_DEKBR.
- 39.011 prot_pool => prot_A0A3F2XX05 in the cytoplasm. draw_prot_A0A3F2XX05, encoded by A0A3F2XX05_DEKBR.
- 45.3222 prot_pool => prot_A0A3F2XX08 in the cytoplasm. draw_prot_A0A3F2XX08, encoded by A0A3F2XX08_DEKBR.
- 26.3718 prot_pool => prot_A0A3F2XX35 in the cytoplasm. draw_prot_A0A3F2XX35, encoded by A0A3F2XX35_DEKBR.
- 25.3301 prot_pool => prot_A0A3F2XX48 in the cytoplasm. draw_prot_A0A3F2XX48, encoded by A0A3F2XX48_DEKBR.
- pmet_r_4152 [mitochondrion] + 2.0129e-08 prot_A0A3F2XX48 [cytoplasm] => ferroheme b [mitochondrion] + Apocytochrome c [mitochondrion]. Cytochrome c apocytochrome-c-lyase (No2), encoded by A0A3F2XX48_DEKBR.
- ferroheme b + Apocytochrome c => pmet_r_4152_REV in the mitochondrion. Cytochrome c apocytochrome-c-lyase (reversible) (arm), encoded by A0A3F2Y2D0_DEKBR or A0A3F2XX48_DEKBR.
- 2.0129e-08 prot_A0A3F2Y2D0 [cytoplasm] + pmet_r_4152_REV [mitochondrion] => Cytochrome c [mitochondrion]. Cytochrome c apocytochrome-c-lyase (reversible) (No1), encoded by A0A3F2Y2D0_DEKBR.
- Cytochrome c => pmet_r_4152 in the mitochondrion. Cytochrome c apocytochrome-c-lyase (arm), encoded by A0A3F2Y2D0_DEKBR or A0A3F2XX48_DEKBR.
- pmet_r_4152 [mitochondrion] + 2.0129e-08 prot_A0A3F2Y2D0 [cytoplasm] => ferroheme b [mitochondrion] + Apocytochrome c [mitochondrion]. Cytochrome c apocytochrome-c-lyase (No1), encoded by A0A3F2Y2D0_DEKBR.
- 2.0129e-08 prot_A0A3F2XX48 [cytoplasm] + pmet_r_4152_REV [mitochondrion] => Cytochrome c [mitochondrion]. Cytochrome c apocytochrome-c-lyase (reversible) (No2), encoded by A0A3F2XX48_DEKBR.
- 60.062 prot_pool => prot_A0A3F2XX49 in the cytoplasm. draw_prot_A0A3F2XX49, encoded by A0A3F2XX49_DEKBR.
- 82.0448 prot_pool => prot_A0A3F2XX72 in the cytoplasm. draw_prot_A0A3F2XX72, encoded by A0A3F2XX72_DEKBR.
- 24.3226 prot_pool => prot_A0A3F2XXA3 in the cytoplasm. draw_prot_A0A3F2XXA3, encoded by HIS3.
- 22.8399 prot_pool => prot_A0A3F2XXN5 in the cytoplasm. draw_prot_A0A3F2XXN5, encoded by A0A3F2XXN5_DEKBR.
- 104.087 prot_pool => prot_A0A3F2XXQ1 in the cytoplasm. draw_prot_A0A3F2XXQ1, encoded by A0A3F2XXQ1_DEKBR.
- 19.0778 prot_pool => prot_A0A3F2XXR3 in the cytoplasm. draw_prot_A0A3F2XXR3, encoded by A0A3F2XXR3_DEKBR.
- 21.1948 prot_pool => prot_A0A3F2XXU3 in the cytoplasm. draw_prot_A0A3F2XXU3, encoded by A0A3F2XXU3_DEKBR.
- 2.1394 H+ [mitochondrion] + NADH [cytoplasm] + ubiquinone-6 [mitochondrion] + 9.8155e-11 prot_A0A3F2Y1Z4 [cytoplasm] + 9.8155e-11 prot_A0A3F2XXU3 [cytoplasm] + 9.8155e-11 prot_A0A3F2XY48 [cytoplasm] + 9.8155e-11 prot_A0A3F2XY53 [cytoplasm] + 9.8155e-11 prot_A0A3F2XYF8 [cytoplasm] + 9.8155e-11 prot_A0A3F2XZF1 [cytoplasm] + 9.8155e-11 prot_A0A3F2XZI0 [cytoplasm] + 9.8155e-11 prot_A0A3F2XZK8 [cytoplasm] + 9.8155e-11 prot_A0A3F2XZV9 [cytoplasm] + 9.8155e-11 prot_A0A3F2Y058 [cytoplasm] + 9.8155e-11 prot_A0A3F2Y0Y9 [cytoplasm] + 9.8155e-11 prot_A0A3F2Y1P0 [cytoplasm] + 9.8155e-11 prot_A0A3F2Y2N5 [cytoplasm] + 9.8155e-11 prot_A0A3F2Y2Y4 [cytoplasm] + 9.8155e-11 prot_A0A3F2Y330 [cytoplasm] + 9.8155e-11 prot_A0A3F2Y461 [cytoplasm] + 9.8155e-11 prot_A0A3F2Y520 [cytoplasm] + 9.8155e-11 prot_A0A3F2Y747 [cytoplasm] + 9.8155e-11 prot_A0A3F2Y990 [cytoplasm] + 9.8155e-11 prot_A0A3F2YA02 [cytoplasm] + 9.8155e-11 prot_C7FEX7 [cytoplasm] + 9.8155e-11 prot_C7FEX9 [cytoplasm] + 9.8155e-11 prot_C7FEY5 [cytoplasm] => 1.1394 H+ [cytoplasm] + NAD [cytoplasm] + ubiquinol-6 [mitochondrion]. NADH:ubiquinone oxidoreductase(with proton pump) (No1), encoded by A0A3F2Y461_DEKBR and A0A3F2XYF8_DEKBR and A0A3F2YA02_DEKBR and A0A3F2XZK8_DEKBR and A0A3F2XY48_DEKBR and nad1 and A0A3F2Y0Y9_DEKBR and A0A3F2XZF1_DEKBR and A0A3F2Y520_DEKBR and A0A3F2Y1Z4_DEKBR and A0A3F2Y058_DEKBR and A0A3F2Y330_DEKBR and A0A3F2XXU3_DEKBR and A0A3F2Y2N5_DEKBR and A0A3F2XZI0_DEKBR and A0A3F2Y990_DEKBR and nad4 and A0A3F2Y747_DEKBR and A0A3F2Y2Y4_DEKBR and A0A3F2Y1P0_DEKBR and nad5 and A0A3F2XZV9_DEKBR and A0A3F2XY53_DEKBR.
- 52.1702 prot_pool => prot_A0A3F2XXW5 in the cytoplasm. draw_prot_A0A3F2XXW5, encoded by A0A3F2XXW5_DEKBR.
- 55.8579 prot_pool => prot_A0A3F2XXY5 in the cytoplasm. draw_prot_A0A3F2XXY5, encoded by A0A3F2XXY5_DEKBR.
- 31.6994 prot_pool => prot_A0A3F2XXY7 in the cytoplasm. draw_prot_A0A3F2XXY7, encoded by A0A3F2XXY7_DEKBR.
- 39.7447 prot_pool => prot_A0A3F2XY05 in the cytoplasm. draw_prot_A0A3F2XY05, encoded by A0A3F2XY05_DEKBR.
- 53.9069 prot_pool => prot_A0A3F2XY27 in the cytoplasm. draw_prot_A0A3F2XY27, encoded by A0A3F2XY27_DEKBR.
- 38.6262 prot_pool => prot_A0A3F2XY33 in the cytoplasm. draw_prot_A0A3F2XY33, encoded by A0A3F2XY33_DEKBR.
- 77.3492 prot_pool => prot_A0A3F2XY48 in the cytoplasm. draw_prot_A0A3F2XY48, encoded by A0A3F2XY48_DEKBR.
- 16.7478 prot_pool => prot_A0A3F2XY53 in the cytoplasm. draw_prot_A0A3F2XY53, encoded by A0A3F2XY53_DEKBR.
- 49.8849 prot_pool => prot_A0A3F2XY64 in the cytoplasm. draw_prot_A0A3F2XY64, encoded by A0A3F2XY64_DEKBR.
- 34.0097 prot_pool => prot_A0A3F2XY69 in the cytoplasm. draw_prot_A0A3F2XY69, encoded by A0A3F2XY69_DEKBR.
- 54.5179 prot_pool => prot_A0A3F2XYA1 in the cytoplasm. draw_prot_A0A3F2XYA1, encoded by A0A3F2XYA1_DEKBR.
- 27.2756 prot_pool => prot_A0A3F2XYD2 in the cytoplasm. draw_prot_A0A3F2XYD2, encoded by A0A3F2XYD2_DEKBR.
- 10.7862 prot_pool => prot_A0A3F2XYE2 in the cytoplasm. draw_prot_A0A3F2XYE2, encoded by A0A3F2XYE2_DEKBR.
- 45.1021 prot_pool => prot_A0A3F2XYE8 in the cytoplasm. draw_prot_A0A3F2XYE8, encoded by A0A3F2XYE8_DEKBR.
- 19.1937 prot_pool => prot_A0A3F2XYF8 in the cytoplasm. draw_prot_A0A3F2XYF8, encoded by A0A3F2XYF8_DEKBR.
- 19.6573 prot_pool => prot_A0A3F2XYG1 in the cytoplasm. draw_prot_A0A3F2XYG1, encoded by A0A3F2XYG1_DEKBR.
- pmet_r_0043 + 5.4897e-06 prot_A0A3F2XYG1 => 3-hexaprenyl-4,5-dihydroxybenzoic acid in the cytoplasm. 3-hexaprenyl-4,5-dihydroxybenzoate hydroxylase (No1), encoded by A0A3F2XYG1_DEKBR.
- 3-hexaprenyl-4,5-dihydroxybenzoic acid [cytoplasm] => 3-hexaprenyl-4,5-dihydroxybenzoic acid [mitochondrion]. 3-hexaprenyl-4,5-dihydroxybenzoate transport, no gene assigned.
- 3-hexaprenyl-4,5-dihydroxybenzoic acid [mitochondrion] => 3-hexaprenyl-4,5-dihydroxybenzoic acid [cytoplasm]. 3-hexaprenyl-4,5-dihydroxybenzoate transport (reversible), no gene assigned.
- 116.752 prot_pool => prot_A0A3F2XYL4 in the cytoplasm. draw_prot_A0A3F2XYL4, encoded by A0A3F2XYL4_DEKBR.
- 39.4369 prot_pool => prot_A0A3F2XYM5 in the cytoplasm. draw_prot_A0A3F2XYM5, encoded by A0A3F2XYM5_DEKBR.
- 25.5974 prot_pool => prot_A0A3F2XYT3 in the cytoplasm. draw_prot_A0A3F2XYT3, encoded by A0A3F2XYT3_DEKBR.
- 37.2715 prot_pool => prot_A0A3F2XYU1 in the cytoplasm. draw_prot_A0A3F2XYU1, encoded by A0A3F2XYU1_DEKBR.
- 52.5077 prot_pool => prot_A0A3F2XYW0 in the cytoplasm. draw_prot_A0A3F2XYW0, encoded by A0A3F2XYW0_DEKBR.
- ATP + D-glucose + 1.8618e-07 prot_A0A3F2XYW0 => ADP + D-glucose 6-phosphate in the cytoplasm. ATP:D-glucose 6-phosphotransferase (No1), encoded by A0A3F2XYW0_DEKBR.
- D-glucose 6-phosphate [cytoplasm] => D-glucose 6-phosphate [extracellular]. D-glucose 6-phosphate transport (reversible), no gene assigned. NOTES: added after the Biolog update (PR #149); bigg:EX_g6p_e;D-glucose 6-phosphate_P Source
- D-glucose 6-phosphate [extracellular] => D-glucose 6-phosphate [cytoplasm]. D-glucose 6-phosphate transport, no gene assigned. NOTES: added after the Biolog update (PR #149); bigg:EX_g6p_e;D-glucose 6-phosphate_P Source
- 40.5931 prot_pool => prot_A0A3F2XYX7 in the cytoplasm. draw_prot_A0A3F2XYX7, encoded by A0A3F2XYX7_DEKBR.
- 21.0528 prot_pool => prot_A0A3F2XYY2 in the cytoplasm. draw_prot_A0A3F2XYY2, encoded by A0A3F2XYY2_DEKBR.
- 30.4042 prot_pool => prot_A0A3F2XZ24 in the cytoplasm. draw_prot_A0A3F2XZ24, encoded by A0A3F2XZ24_DEKBR.
- 84.5466 prot_pool => prot_A0A3F2XZ30 in the cytoplasm. draw_prot_A0A3F2XZ30, encoded by A0A3F2XZ30_DEKBR.
- 64.0534 prot_pool => prot_A0A3F2XZ54 in the cytoplasm. draw_prot_A0A3F2XZ54, encoded by A0A3F2XZ54_DEKBR.
- 71.0452 prot_pool => prot_A0A3F2XZ79 in the cytoplasm. draw_prot_A0A3F2XZ79, encoded by A0A3F2XZ79_DEKBR.
- 37.8975 prot_pool => prot_A0A3F2XZ99 in the cytoplasm. draw_prot_A0A3F2XZ99, encoded by A0A3F2XZ99_DEKBR.
- 31.4528 prot_pool => prot_A0A3F2XZB1 in the cytoplasm. draw_prot_A0A3F2XZB1, encoded by A0A3F2XZB1_DEKBR.
- 24.4385 prot_pool => prot_A0A3F2XZF1 in the cytoplasm. draw_prot_A0A3F2XZF1, encoded by A0A3F2XZF1_DEKBR.
- 13.1894 prot_pool => prot_A0A3F2XZI0 in the cytoplasm. draw_prot_A0A3F2XZI0, encoded by A0A3F2XZI0_DEKBR.
- 13.9228 prot_pool => prot_A0A3F2XZJ9 in the cytoplasm. draw_prot_A0A3F2XZJ9, encoded by A0A3F2XZJ9_DEKBR.
- 51.0795 prot_pool => prot_A0A3F2XZK2 in the cytoplasm. draw_prot_A0A3F2XZK2, encoded by A0A3F2XZK2_DEKBR.
- 16.7648 prot_pool => prot_A0A3F2XZK8 in the cytoplasm. draw_prot_A0A3F2XZK8, encoded by A0A3F2XZK8_DEKBR.
- 79.5903 prot_pool => prot_A0A3F2XZL0 in the cytoplasm. draw_prot_A0A3F2XZL0, encoded by A0A3F2XZL0_DEKBR.
- 53.9373 prot_pool => prot_A0A3F2XZL3 in the cytoplasm. draw_prot_A0A3F2XZL3, encoded by A0A3F2XZL3_DEKBR.
- 74.5579 prot_pool => prot_A0A3F2XZP1 in the cytoplasm. draw_prot_A0A3F2XZP1, encoded by A0A3F2XZP1_DEKBR.
- 62.3046 prot_pool => prot_A0A3F2XZT4 in the cytoplasm. draw_prot_A0A3F2XZT4, encoded by A0A3F2XZT4_DEKBR.
- 138.49 prot_pool => prot_A0A3F2XZV0 in the cytoplasm. draw_prot_A0A3F2XZV0, encoded by A0A3F2XZV0_DEKBR.
- pmet_r_4181 [cytoplasm] + 7.716e-10 prot_A0A3F2XZV0 [cytoplasm] => ADP [cytoplasm] + H+ [cytoplasm] + phosphate [cytoplasm] + Mn(2+) [endoplasmic reticulum]. Manganese-transporting ATPase 1 (EC 3.6.3.-) (No2), encoded by A0A3F2XZV0_DEKBR.
- ADP [cytoplasm] + H+ [cytoplasm] + phosphate [cytoplasm] + Mn(2+) [endoplasmic reticulum] => pmet_r_4181_REV [cytoplasm]. Manganese-transporting ATPase 1 (EC 3.6.3.-) (reversible) (arm), encoded by A0A3F2Y5Y1_DEKBR or A0A3F2XZV0_DEKBR.
- 1.5704e-06 prot_A0A3F2Y5Y1 + pmet_r_4181_REV => ATP + H2O + Mn(2+) in the cytoplasm. Manganese-transporting ATPase 1 (EC 3.6.3.-) (reversible) (No1), encoded by A0A3F2Y5Y1_DEKBR.
- H+ [cytoplasm] + Mn(2+) [cytoplasm] => H+ [extracellular] + Mn(2+) [extracellular]. Mn(2+) transport (reversible), encoded by A0A3F2XXY3_DEKBR or Dekkera_bruxellensis@Seq_3812 or A0A3F2Y349_DEKBR or A0A3F2Y139_DEKBR. NOTES:added for BiomassUpdate (PR #174)
- H+ [extracellular] + Mn(2+) [extracellular] => H+ [cytoplasm] + Mn(2+) [cytoplasm]. Mn(2+) transport, encoded by A0A3F2XXY3_DEKBR or Dekkera_bruxellensis@Seq_3812 or A0A3F2Y349_DEKBR or A0A3F2Y139_DEKBR. NOTES:added for BiomassUpdate (PR #174)
- ATP + H2O + Mn(2+) => pmet_r_4181 in the cytoplasm. Manganese-transporting ATPase 1 (EC 3.6.3.-) (arm), encoded by A0A3F2Y5Y1_DEKBR or A0A3F2XZV0_DEKBR.
- pmet_r_4181 [cytoplasm] + 1.5704e-06 prot_A0A3F2Y5Y1 [cytoplasm] => ADP [cytoplasm] + H+ [cytoplasm] + phosphate [cytoplasm] + Mn(2+) [endoplasmic reticulum]. Manganese-transporting ATPase 1 (EC 3.6.3.-) (No1), encoded by A0A3F2Y5Y1_DEKBR.
- 7.9026e-08 prot_A0A3F2XZV0 + pmet_r_4181_REV => ATP + H2O + Mn(2+) in the cytoplasm. Manganese-transporting ATPase 1 (EC 3.6.3.-) (reversible) (No2), encoded by A0A3F2XZV0_DEKBR.
- 176.531 prot_pool => prot_A0A3F2XZV2 in the cytoplasm. draw_prot_A0A3F2XZV2, encoded by A0A3F2XZV2_DEKBR.
- pmet_r_3821 [Golgi membrane] + 3.5162e-11 prot_A0A3F2XZV2 [cytoplasm] => phosphatidylethanolamine (1-16:0, 2-16:1) [endoplasmic reticulum membrane]. phosphatidylethanolamine (1-16:0, 2-16:1) transport, Golgi membrane-ER membrane (No2), encoded by A0A3F2XZV2_DEKBR.
- phosphatidylethanolamine (1-16:0, 2-16:1) [endoplasmic reticulum membrane] => 0.689954 phosphatidylethanolamine backbone [endoplasmic reticulum membrane] + 0.256429 C16:0 chain [cytoplasm] + 0.254413 C16:1 chain [cytoplasm]. phosphatidylethanolamine (1-16:0, 2-16:1) [endoplasmic reticulum membrane] SLIME rxn, no gene assigned. NOTES: pseudo-reaction part of the SLIMEr formalism (PR #112); units in mg/gDWh
- phosphatidylethanolamine backbone [endoplasmic reticulum membrane] => phosphatidylethanolamine backbone [cytoplasm]. phosphatidylethanolamine transport, ER membrane-cytoplasm, no gene assigned. NOTES: pseudo-reaction part of the SLIMEr formalism (PR #112); units in mg/gDWh
- phosphatidylethanolamine backbone [cytoplasm] => phosphatidylethanolamine backbone [endoplasmic reticulum membrane]. phosphatidylethanolamine transport, ER membrane-cytoplasm (reversible), no gene assigned. NOTES: pseudo-reaction part of the SLIMEr formalism (PR #112); units in mg/gDWh
- phosphatidylethanolamine (1-16:0, 2-16:1) [endoplasmic reticulum membrane] => phosphatidylethanolamine (1-16:0, 2-16:1) [lipid particle]. phosphatidylethanolamine (1-16:0, 2-16:1) transport, ER membrane-lipid particle, no gene assigned.
- phosphatidylethanolamine (1-16:0, 2-16:1) [lipid particle] => phosphatidylethanolamine (1-16:0, 2-16:1) [endoplasmic reticulum membrane]. phosphatidylethanolamine (1-16:0, 2-16:1) transport, ER membrane-lipid particle (reversible), no gene assigned.
- phosphatidylethanolamine (1-16:0, 2-16:1) [endoplasmic reticulum membrane] => phosphatidylethanolamine (1-16:0, 2-16:1) [mitochondrial membrane]. phosphatidylethanolamine (1-16:0, 2-16:1) transport, mitochondrial membrane-ER membrane (reversible), no gene assigned.
- phosphatidylethanolamine (1-16:0, 2-16:1) [mitochondrial membrane] => phosphatidylethanolamine (1-16:0, 2-16:1) [endoplasmic reticulum membrane]. phosphatidylethanolamine (1-16:0, 2-16:1) transport, mitochondrial membrane-ER membrane, no gene assigned.
- phosphatidylethanolamine (1-16:0, 2-16:1) [endoplasmic reticulum membrane] => phosphatidylethanolamine (1-16:0, 2-16:1) [vacuolar membrane]. phosphatidylethanolamine (1-16:0, 2-16:1) transport, vacuolar membrane-ER membrane (reversible), no gene assigned.
- phosphatidylethanolamine (1-16:0, 2-16:1) [vacuolar membrane] => phosphatidylethanolamine (1-16:0, 2-16:1) [endoplasmic reticulum membrane]. phosphatidylethanolamine (1-16:0, 2-16:1) transport, vacuolar membrane-ER membrane, no gene assigned.
- phosphatidylethanolamine (1-16:0, 2-16:1) => pmet_r_3885 in the endoplasmic reticulum membrane. phosphatidylethanolamine (1-16:0, 2-16:1) transport, ER membrane-cell envelope (arm), encoded by A0A3F2Y2Y9_DEKBR or A0A3F2XZV2_DEKBR or A0A3F2XZY8_DEKBR.
- 3.5162e-11 prot_A0A3F2Y2Y9 [cytoplasm] + pmet_r_3885 [endoplasmic reticulum membrane] => phosphatidylethanolamine (1-16:0, 2-16:1) [cell envelope]. phosphatidylethanolamine (1-16:0, 2-16:1) transport, ER membrane-cell envelope (No1), encoded by A0A3F2Y2Y9_DEKBR.
- phosphatidylethanolamine (1-16:0, 2-16:1) => pmet_r_3885_REV in the cell envelope. phosphatidylethanolamine (1-16:0, 2-16:1) transport, ER membrane-cell envelope (reversible) (arm), encoded by A0A3F2Y2Y9_DEKBR or A0A3F2XZV2_DEKBR or A0A3F2XZY8_DEKBR.
- 3.5162e-11 prot_A0A3F2Y2Y9 [cytoplasm] + pmet_r_3885_REV [cell envelope] => phosphatidylethanolamine (1-16:0, 2-16:1) [endoplasmic reticulum membrane]. phosphatidylethanolamine (1-16:0, 2-16:1) transport, ER membrane-cell envelope (reversible) (No1), encoded by A0A3F2Y2Y9_DEKBR.
- phosphatidylethanolamine (1-16:0, 2-16:1) => pmet_r_3821_REV in the endoplasmic reticulum membrane. phosphatidylethanolamine (1-16:0, 2-16:1) transport, Golgi membrane-ER membrane (reversible) (arm), encoded by A0A3F2Y2Y9_DEKBR or A0A3F2XZV2_DEKBR or A0A3F2XZY8_DEKBR.
- 3.5162e-11 prot_A0A3F2Y2Y9 [cytoplasm] + pmet_r_3821_REV [endoplasmic reticulum membrane] => phosphatidylethanolamine (1-16:0, 2-16:1) [Golgi membrane]. phosphatidylethanolamine (1-16:0, 2-16:1) transport, Golgi membrane-ER membrane (reversible) (No1), encoded by A0A3F2Y2Y9_DEKBR.
- phosphatidylethanolamine (1-16:0, 2-16:1) => pmet_r_3821 in the Golgi membrane. phosphatidylethanolamine (1-16:0, 2-16:1) transport, Golgi membrane-ER membrane (arm), encoded by A0A3F2Y2Y9_DEKBR or A0A3F2XZV2_DEKBR or A0A3F2XZY8_DEKBR.
- pmet_r_3821 [Golgi membrane] + 3.5162e-11 prot_A0A3F2Y2Y9 [cytoplasm] => phosphatidylethanolamine (1-16:0, 2-16:1) [endoplasmic reticulum membrane]. phosphatidylethanolamine (1-16:0, 2-16:1) transport, Golgi membrane-ER membrane (No1), encoded by A0A3F2Y2Y9_DEKBR.
- pmet_r_3821 [Golgi membrane] + 3.5162e-11 prot_A0A3F2XZY8 [cytoplasm] => phosphatidylethanolamine (1-16:0, 2-16:1) [endoplasmic reticulum membrane]. phosphatidylethanolamine (1-16:0, 2-16:1) transport, Golgi membrane-ER membrane (No3), encoded by A0A3F2XZY8_DEKBR.
- 3.5162e-11 prot_A0A3F2XZV2 [cytoplasm] + pmet_r_3821_REV [endoplasmic reticulum membrane] => phosphatidylethanolamine (1-16:0, 2-16:1) [Golgi membrane]. phosphatidylethanolamine (1-16:0, 2-16:1) transport, Golgi membrane-ER membrane (reversible) (No2), encoded by A0A3F2XZV2_DEKBR.
- 3.5162e-11 prot_A0A3F2XZY8 [cytoplasm] + pmet_r_3821_REV [endoplasmic reticulum membrane] => phosphatidylethanolamine (1-16:0, 2-16:1) [Golgi membrane]. phosphatidylethanolamine (1-16:0, 2-16:1) transport, Golgi membrane-ER membrane (reversible) (No3), encoded by A0A3F2XZY8_DEKBR.
- 3.5162e-11 prot_A0A3F2XZV2 [cytoplasm] + pmet_r_3885_REV [cell envelope] => phosphatidylethanolamine (1-16:0, 2-16:1) [endoplasmic reticulum membrane]. phosphatidylethanolamine (1-16:0, 2-16:1) transport, ER membrane-cell envelope (reversible) (No2), encoded by A0A3F2XZV2_DEKBR.
- 3.5162e-11 prot_A0A3F2XZY8 [cytoplasm] + pmet_r_3885_REV [cell envelope] => phosphatidylethanolamine (1-16:0, 2-16:1) [endoplasmic reticulum membrane]. phosphatidylethanolamine (1-16:0, 2-16:1) transport, ER membrane-cell envelope (reversible) (No3), encoded by A0A3F2XZY8_DEKBR.
- 3.5162e-11 prot_A0A3F2XZV2 [cytoplasm] + pmet_r_3885 [endoplasmic reticulum membrane] => phosphatidylethanolamine (1-16:0, 2-16:1) [cell envelope]. phosphatidylethanolamine (1-16:0, 2-16:1) transport, ER membrane-cell envelope (No2), encoded by A0A3F2XZV2_DEKBR.
- 3.5162e-11 prot_A0A3F2XZY8 [cytoplasm] + pmet_r_3885 [endoplasmic reticulum membrane] => phosphatidylethanolamine (1-16:0, 2-16:1) [cell envelope]. phosphatidylethanolamine (1-16:0, 2-16:1) transport, ER membrane-cell envelope (No3), encoded by A0A3F2XZY8_DEKBR.
- 3.5162e-11 prot_A0A3F2XZV2 [cytoplasm] + pmet_r_3822 [Golgi membrane] => phosphatidylethanolamine (1-16:1, 2-16:1) [endoplasmic reticulum membrane]. phosphatidylethanolamine (1-16:1, 2-16:1) transport, Golgi membrane-ER membrane (No2), encoded by A0A3F2XZV2_DEKBR.
- phosphatidylethanolamine (1-16:1, 2-16:1) [endoplasmic reticulum membrane] => 0.687939 phosphatidylethanolamine backbone [endoplasmic reticulum membrane] + 0.508826 C16:1 chain [cytoplasm]. phosphatidylethanolamine (1-16:1, 2-16:1) [endoplasmic reticulum membrane] SLIME rxn, no gene assigned. NOTES: pseudo-reaction part of the SLIMEr formalism (PR #112); units in mg/gDWh
- phosphatidylethanolamine (1-16:1, 2-16:1) [endoplasmic reticulum membrane] => phosphatidylethanolamine (1-16:1, 2-16:1) [lipid particle]. phosphatidylethanolamine (1-16:1, 2-16:1) transport, ER membrane-lipid particle, no gene assigned.
- phosphatidylethanolamine (1-16:1, 2-16:1) [lipid particle] => phosphatidylethanolamine (1-16:1, 2-16:1) [endoplasmic reticulum membrane]. phosphatidylethanolamine (1-16:1, 2-16:1) transport, ER membrane-lipid particle (reversible), no gene assigned.
- phosphatidylethanolamine (1-16:1, 2-16:1) [endoplasmic reticulum membrane] => phosphatidylethanolamine (1-16:1, 2-16:1) [mitochondrial membrane]. phosphatidylethanolamine (1-16:1, 2-16:1) transport, mitochondrial membrane-ER membrane (reversible), no gene assigned.
- phosphatidylethanolamine (1-16:1, 2-16:1) [mitochondrial membrane] => phosphatidylethanolamine (1-16:1, 2-16:1) [endoplasmic reticulum membrane]. phosphatidylethanolamine (1-16:1, 2-16:1) transport, mitochondrial membrane-ER membrane, no gene assigned.
- phosphatidylethanolamine (1-16:1, 2-16:1) [endoplasmic reticulum membrane] => phosphatidylethanolamine (1-16:1, 2-16:1) [vacuolar membrane]. phosphatidylethanolamine (1-16:1, 2-16:1) transport, vacuolar membrane-ER membrane (reversible), no gene assigned.
- phosphatidylethanolamine (1-16:1, 2-16:1) [vacuolar membrane] => phosphatidylethanolamine (1-16:1, 2-16:1) [endoplasmic reticulum membrane]. phosphatidylethanolamine (1-16:1, 2-16:1) transport, vacuolar membrane-ER membrane, no gene assigned.
- phosphatidylethanolamine (1-16:1, 2-16:1) => pmet_r_3886 in the endoplasmic reticulum membrane. phosphatidylethanolamine (1-16:1, 2-16:1) transport, ER membrane-cell envelope (arm), encoded by A0A3F2Y2Y9_DEKBR or A0A3F2XZV2_DEKBR or A0A3F2XZY8_DEKBR.
- 3.5162e-11 prot_A0A3F2Y2Y9 [cytoplasm] + pmet_r_3886 [endoplasmic reticulum membrane] => phosphatidylethanolamine (1-16:1, 2-16:1) [cell envelope]. phosphatidylethanolamine (1-16:1, 2-16:1) transport, ER membrane-cell envelope (No1), encoded by A0A3F2Y2Y9_DEKBR.
- phosphatidylethanolamine (1-16:1, 2-16:1) => pmet_r_3886_REV in the cell envelope. phosphatidylethanolamine (1-16:1, 2-16:1) transport, ER membrane-cell envelope (reversible) (arm), encoded by A0A3F2Y2Y9_DEKBR or A0A3F2XZV2_DEKBR or A0A3F2XZY8_DEKBR.
- 3.5162e-11 prot_A0A3F2Y2Y9 [cytoplasm] + pmet_r_3886_REV [cell envelope] => phosphatidylethanolamine (1-16:1, 2-16:1) [endoplasmic reticulum membrane]. phosphatidylethanolamine (1-16:1, 2-16:1) transport, ER membrane-cell envelope (reversible) (No1), encoded by A0A3F2Y2Y9_DEKBR.
- phosphatidylethanolamine (1-16:1, 2-16:1) => pmet_r_3822_REV in the endoplasmic reticulum membrane. phosphatidylethanolamine (1-16:1, 2-16:1) transport, Golgi membrane-ER membrane (reversible) (arm), encoded by A0A3F2Y2Y9_DEKBR or A0A3F2XZV2_DEKBR or A0A3F2XZY8_DEKBR.
- 3.5162e-11 prot_A0A3F2Y2Y9 [cytoplasm] + pmet_r_3822_REV [endoplasmic reticulum membrane] => phosphatidylethanolamine (1-16:1, 2-16:1) [Golgi membrane]. phosphatidylethanolamine (1-16:1, 2-16:1) transport, Golgi membrane-ER membrane (reversible) (No1), encoded by A0A3F2Y2Y9_DEKBR.
- phosphatidylethanolamine (1-16:1, 2-16:1) => pmet_r_3822 in the Golgi membrane. phosphatidylethanolamine (1-16:1, 2-16:1) transport, Golgi membrane-ER membrane (arm), encoded by A0A3F2Y2Y9_DEKBR or A0A3F2XZV2_DEKBR or A0A3F2XZY8_DEKBR.
- 3.5162e-11 prot_A0A3F2Y2Y9 [cytoplasm] + pmet_r_3822 [Golgi membrane] => phosphatidylethanolamine (1-16:1, 2-16:1) [endoplasmic reticulum membrane]. phosphatidylethanolamine (1-16:1, 2-16:1) transport, Golgi membrane-ER membrane (No1), encoded by A0A3F2Y2Y9_DEKBR.
- 3.5162e-11 prot_A0A3F2XZY8 [cytoplasm] + pmet_r_3822 [Golgi membrane] => phosphatidylethanolamine (1-16:1, 2-16:1) [endoplasmic reticulum membrane]. phosphatidylethanolamine (1-16:1, 2-16:1) transport, Golgi membrane-ER membrane (No3), encoded by A0A3F2XZY8_DEKBR.
- 3.5162e-11 prot_A0A3F2XZV2 [cytoplasm] + pmet_r_3822_REV [endoplasmic reticulum membrane] => phosphatidylethanolamine (1-16:1, 2-16:1) [Golgi membrane]. phosphatidylethanolamine (1-16:1, 2-16:1) transport, Golgi membrane-ER membrane (reversible) (No2), encoded by A0A3F2XZV2_DEKBR.
- 3.5162e-11 prot_A0A3F2XZY8 [cytoplasm] + pmet_r_3822_REV [endoplasmic reticulum membrane] => phosphatidylethanolamine (1-16:1, 2-16:1) [Golgi membrane]. phosphatidylethanolamine (1-16:1, 2-16:1) transport, Golgi membrane-ER membrane (reversible) (No3), encoded by A0A3F2XZY8_DEKBR.
- 3.5162e-11 prot_A0A3F2XZV2 [cytoplasm] + pmet_r_3886_REV [cell envelope] => phosphatidylethanolamine (1-16:1, 2-16:1) [endoplasmic reticulum membrane]. phosphatidylethanolamine (1-16:1, 2-16:1) transport, ER membrane-cell envelope (reversible) (No2), encoded by A0A3F2XZV2_DEKBR.
- 3.5162e-11 prot_A0A3F2XZY8 [cytoplasm] + pmet_r_3886_REV [cell envelope] => phosphatidylethanolamine (1-16:1, 2-16:1) [endoplasmic reticulum membrane]. phosphatidylethanolamine (1-16:1, 2-16:1) transport, ER membrane-cell envelope (reversible) (No3), encoded by A0A3F2XZY8_DEKBR.
- 3.5162e-11 prot_A0A3F2XZV2 [cytoplasm] + pmet_r_3886 [endoplasmic reticulum membrane] => phosphatidylethanolamine (1-16:1, 2-16:1) [cell envelope]. phosphatidylethanolamine (1-16:1, 2-16:1) transport, ER membrane-cell envelope (No2), encoded by A0A3F2XZV2_DEKBR.
- 3.5162e-11 prot_A0A3F2XZY8 [cytoplasm] + pmet_r_3886 [endoplasmic reticulum membrane] => phosphatidylethanolamine (1-16:1, 2-16:1) [cell envelope]. phosphatidylethanolamine (1-16:1, 2-16:1) transport, ER membrane-cell envelope (No3), encoded by A0A3F2XZY8_DEKBR.
- 3.5162e-11 prot_A0A3F2XZV2 [cytoplasm] + pmet_r_3823 [Golgi membrane] => phosphatidylethanolamine (1-18:0, 2-16:1) [endoplasmic reticulum membrane]. phosphatidylethanolamine (1-18:0, 2-16:1) transport, Golgi membrane-ER membrane (No2), encoded by A0A3F2XZV2_DEKBR.
- phosphatidylethanolamine (1-18:0, 2-16:1) [endoplasmic reticulum membrane] => 0.718008 phosphatidylethanolamine backbone [endoplasmic reticulum membrane] + 0.254413 C16:1 chain [cytoplasm] + 0.284483 C18:0 chain [cytoplasm]. phosphatidylethanolamine (1-18:0, 2-16:1) [endoplasmic reticulum membrane] SLIME rxn, no gene assigned. NOTES: pseudo-reaction part of the SLIMEr formalism (PR #112); units in mg/gDWh
- phosphatidylethanolamine (1-18:0, 2-16:1) [endoplasmic reticulum membrane] => phosphatidylethanolamine (1-18:0, 2-16:1) [lipid particle]. phosphatidylethanolamine (1-18:0, 2-16:1) transport, ER membrane-lipid particle, no gene assigned.
- phosphatidylethanolamine (1-18:0, 2-16:1) [lipid particle] => phosphatidylethanolamine (1-18:0, 2-16:1) [endoplasmic reticulum membrane]. phosphatidylethanolamine (1-18:0, 2-16:1) transport, ER membrane-lipid particle (reversible), no gene assigned.
- phosphatidylethanolamine (1-18:0, 2-16:1) [endoplasmic reticulum membrane] => phosphatidylethanolamine (1-18:0, 2-16:1) [mitochondrial membrane]. phosphatidylethanolamine (1-18:0, 2-16:1) transport, mitochondrial membrane-ER membrane (reversible), no gene assigned.
- phosphatidylethanolamine (1-18:0, 2-16:1) [mitochondrial membrane] => phosphatidylethanolamine (1-18:0, 2-16:1) [endoplasmic reticulum membrane]. phosphatidylethanolamine (1-18:0, 2-16:1) transport, mitochondrial membrane-ER membrane, no gene assigned.
- phosphatidylethanolamine (1-18:0, 2-16:1) [endoplasmic reticulum membrane] => phosphatidylethanolamine (1-18:0, 2-16:1) [vacuolar membrane]. phosphatidylethanolamine (1-18:0, 2-16:1) transport, vacuolar membrane-ER membrane (reversible), no gene assigned.
- phosphatidylethanolamine (1-18:0, 2-16:1) [vacuolar membrane] => phosphatidylethanolamine (1-18:0, 2-16:1) [endoplasmic reticulum membrane]. phosphatidylethanolamine (1-18:0, 2-16:1) transport, vacuolar membrane-ER membrane, no gene assigned.
- phosphatidylethanolamine (1-18:0, 2-16:1) => pmet_r_3887 in the endoplasmic reticulum membrane. phosphatidylethanolamine (1-18:0, 2-16:1) transport, ER membrane-cell envelope (arm), encoded by A0A3F2Y2Y9_DEKBR or A0A3F2XZV2_DEKBR or A0A3F2XZY8_DEKBR.
- 3.5162e-11 prot_A0A3F2Y2Y9 [cytoplasm] + pmet_r_3887 [endoplasmic reticulum membrane] => phosphatidylethanolamine (1-18:0, 2-16:1) [cell envelope]. phosphatidylethanolamine (1-18:0, 2-16:1) transport, ER membrane-cell envelope (No1), encoded by A0A3F2Y2Y9_DEKBR.
- phosphatidylethanolamine (1-18:0, 2-16:1) => pmet_r_3887_REV in the cell envelope. phosphatidylethanolamine (1-18:0, 2-16:1) transport, ER membrane-cell envelope (reversible) (arm), encoded by A0A3F2Y2Y9_DEKBR or A0A3F2XZV2_DEKBR or A0A3F2XZY8_DEKBR.
- 3.5162e-11 prot_A0A3F2Y2Y9 [cytoplasm] + pmet_r_3887_REV [cell envelope] => phosphatidylethanolamine (1-18:0, 2-16:1) [endoplasmic reticulum membrane]. phosphatidylethanolamine (1-18:0, 2-16:1) transport, ER membrane-cell envelope (reversible) (No1), encoded by A0A3F2Y2Y9_DEKBR.
- phosphatidylethanolamine (1-18:0, 2-16:1) => pmet_r_3823_REV in the endoplasmic reticulum membrane. phosphatidylethanolamine (1-18:0, 2-16:1) transport, Golgi membrane-ER membrane (reversible) (arm), encoded by A0A3F2Y2Y9_DEKBR or A0A3F2XZV2_DEKBR or A0A3F2XZY8_DEKBR.
- 3.5162e-11 prot_A0A3F2Y2Y9 [cytoplasm] + pmet_r_3823_REV [endoplasmic reticulum membrane] => phosphatidylethanolamine (1-18:0, 2-16:1) [Golgi membrane]. phosphatidylethanolamine (1-18:0, 2-16:1) transport, Golgi membrane-ER membrane (reversible) (No1), encoded by A0A3F2Y2Y9_DEKBR.
- phosphatidylethanolamine (1-18:0, 2-16:1) => pmet_r_3823 in the Golgi membrane. phosphatidylethanolamine (1-18:0, 2-16:1) transport, Golgi membrane-ER membrane (arm), encoded by A0A3F2Y2Y9_DEKBR or A0A3F2XZV2_DEKBR or A0A3F2XZY8_DEKBR.
- 3.5162e-11 prot_A0A3F2Y2Y9 [cytoplasm] + pmet_r_3823 [Golgi membrane] => phosphatidylethanolamine (1-18:0, 2-16:1) [endoplasmic reticulum membrane]. phosphatidylethanolamine (1-18:0, 2-16:1) transport, Golgi membrane-ER membrane (No1), encoded by A0A3F2Y2Y9_DEKBR.
- 3.5162e-11 prot_A0A3F2XZY8 [cytoplasm] + pmet_r_3823 [Golgi membrane] => phosphatidylethanolamine (1-18:0, 2-16:1) [endoplasmic reticulum membrane]. phosphatidylethanolamine (1-18:0, 2-16:1) transport, Golgi membrane-ER membrane (No3), encoded by A0A3F2XZY8_DEKBR.
- 3.5162e-11 prot_A0A3F2XZV2 [cytoplasm] + pmet_r_3823_REV [endoplasmic reticulum membrane] => phosphatidylethanolamine (1-18:0, 2-16:1) [Golgi membrane]. phosphatidylethanolamine (1-18:0, 2-16:1) transport, Golgi membrane-ER membrane (reversible) (No2), encoded by A0A3F2XZV2_DEKBR.
- 3.5162e-11 prot_A0A3F2XZY8 [cytoplasm] + pmet_r_3823_REV [endoplasmic reticulum membrane] => phosphatidylethanolamine (1-18:0, 2-16:1) [Golgi membrane]. phosphatidylethanolamine (1-18:0, 2-16:1) transport, Golgi membrane-ER membrane (reversible) (No3), encoded by A0A3F2XZY8_DEKBR.
- 3.5162e-11 prot_A0A3F2XZV2 [cytoplasm] + pmet_r_3887_REV [cell envelope] => phosphatidylethanolamine (1-18:0, 2-16:1) [endoplasmic reticulum membrane]. phosphatidylethanolamine (1-18:0, 2-16:1) transport, ER membrane-cell envelope (reversible) (No2), encoded by A0A3F2XZV2_DEKBR.
- 3.5162e-11 prot_A0A3F2XZY8 [cytoplasm] + pmet_r_3887_REV [cell envelope] => phosphatidylethanolamine (1-18:0, 2-16:1) [endoplasmic reticulum membrane]. phosphatidylethanolamine (1-18:0, 2-16:1) transport, ER membrane-cell envelope (reversible) (No3), encoded by A0A3F2XZY8_DEKBR.
- 3.5162e-11 prot_A0A3F2XZV2 [cytoplasm] + pmet_r_3887 [endoplasmic reticulum membrane] => phosphatidylethanolamine (1-18:0, 2-16:1) [cell envelope]. phosphatidylethanolamine (1-18:0, 2-16:1) transport, ER membrane-cell envelope (No2), encoded by A0A3F2XZV2_DEKBR.
- 3.5162e-11 prot_A0A3F2XZY8 [cytoplasm] + pmet_r_3887 [endoplasmic reticulum membrane] => phosphatidylethanolamine (1-18:0, 2-16:1) [cell envelope]. phosphatidylethanolamine (1-18:0, 2-16:1) transport, ER membrane-cell envelope (No3), encoded by A0A3F2XZY8_DEKBR.
- 3.5162e-11 prot_A0A3F2XZV2 [cytoplasm] + pmet_r_3824 [Golgi membrane] => phosphatidylethanolamine (1-18:1, 2-16:1) [endoplasmic reticulum membrane]. phosphatidylethanolamine (1-18:1, 2-16:1) transport, Golgi membrane-ER membrane (No2), encoded by A0A3F2XZV2_DEKBR.
- phosphatidylethanolamine (1-18:1, 2-16:1) [endoplasmic reticulum membrane] => 0.715992 phosphatidylethanolamine backbone [endoplasmic reticulum membrane] + 0.254413 C16:1 chain [cytoplasm] + 0.282467 C18:1 chain [cytoplasm]. phosphatidylethanolamine (1-18:1, 2-16:1) [endoplasmic reticulum membrane] SLIME rxn, no gene assigned. NOTES: pseudo-reaction part of the SLIMEr formalism (PR #112); units in mg/gDWh
- phosphatidylethanolamine (1-18:1, 2-16:1) [endoplasmic reticulum membrane] => phosphatidylethanolamine (1-18:1, 2-16:1) [lipid particle]. phosphatidylethanolamine (1-18:1, 2-16:1) transport, ER membrane-lipid particle, no gene assigned.